One subsystem of AGORA2 Clostridium innocuum I46, a genome-scale metabolic model of Clostridium innocuum I46, version 2.01: 3 reactions and 1 gene.

reaction | equation | compartment | EC | gene rule | PMID
Aminobutyraldehyde Dehydrogenase | 4-Aminobutanal + H2O + NAD+ → 4-Aminobutanoate + 2 H+ + NADH | cytosol | 1.2.1.-, 1.2.1.19, 1.2.1.3 | Clostridium_innocuum_I46__.RAST.CDS.1889 | -
4-Aminobutyraldehyde:nad[c]+ oxidoreductase | 4-Aminobutanal + H2O + NADP+ ⇌ 4-Aminobutanoate + 2 H+ + NADPH | cytosol | 1.2.1.3 | Clostridium_innocuum_I46__.RAST.CDS.1889 | -
Beta-Aminopropion Aldehyde:NAD+ Oxidoreductase | beta-Aminopropion aldehyde + H2O + NAD+ → beta-alanine + 2 H+ + NADH | cytosol | - | Clostridium_innocuum_I46__.RAST.CDS.1889 | -

Subsystem: Beta-alanine metabolism